2584944.3 (emmamglass/ProbioticsAndWomensHealth): Propanoate metabolism
Organism: Sutterella faecalis
8 reactions and 10 genes.
The model file names no subsystems; reactions are grouped by the subsystem or pathway that their identifiers have in BiGG, VMH, KEGG or MetaCyc, so a group may be only a fragment of its pathway.
Identifiers like sutk:FG381_00145 are KEGG genes, often of other species, which seem to stand in for this genome's matching genes.

1. Acetoacetyl-CoA:acetate CoA-transferase, EC 2.8.3.-, 2.8.3.8
   Acetoacetyl-CoA + Acetate ⇌ Acetyl-CoA + Acetoacetate  (cytosol)
   Genes: sutk:FG381_00145

2. Propanoate:CoA ligase (ADP-forming), EC 6.2.1.13
   Propionate + ATP + CoA ⇌ ADP + Phosphate + Propionyl-CoA  (cytosol)
   Genes: rci:RCIX1774 or pho:PH0766

3. 2-oxobutanoate:ferredoxin 2-oxidoreductase (CoA-propanoylating), EC 1.2.7.1, 1.2.7.2
   CoA + 2-Oxobutyrate + 2 Oxidizedferredoxin ⇌ Propionyl-CoA + CO2 + H+ + 2 Reducedferredoxin  (cytosol)
   Genes: sutk:FG381_08210 or sutk:FG381_08220 or sutk:FG381_08215

4. 2-Oxobutanoate formate lyase, EC 2.3.1.-, 2.3.1.54
   CoA + 2-Oxobutyrate ⇌ Formate + Propionyl-CoA  (cytosol)
   Genes: sutk:FG381_11035

5. Propionyladenylate:Coa Propionyltransferase, EC 6.2.1.1, 6.2.1.17
   CoA + Propionyladenylate ⇌ AMP + H+ + Propionyl-CoA  (cytosol)
   Genes: mhd:Marky_1817

6. ATP:propanoate adenyltransferase, EC 6.2.1.1, 6.2.1.17
   ATP + Propionate → Propionyladenylate + PPi  (cytosol)
   Genes: mhd:Marky_1817

7. ATP:propanoate phosphotransferase, EC 2.7.2.1, 2.7.2.15
   ATP + Propionate ⇌ Propionyl phosphate + ADP  (cytosol)
   Genes: achr:C2U31_11105

8. 2-Hydroxybutyrate:NAD+ oxidoreductase, EC 1.1.1.27
   2-Hydroxybutyrate + NAD ⇌ NADH + H+ + 2-Oxobutyrate  (cytosol)
   Genes: bgl:bglu_2g19240